XMP biosynthesis via salvage pathway in Rhizobium sophoriradicis

Class: Purine metabolism. Proteins placed by automatic annotation (unreviewed entries).

Sub-pathway: XMP from xanthine
Step 1 of 1: xanthine phosphoribosyltransferase (EC 2.4.2.22); hypoxanthine phosphoribosyltransferase (EC 2.4.2.8). Genes: gpt (CPT34_22725, A0A2A5KPG3)
  XMP + diphosphate = xanthine + 5-phospho-alpha-D-ribose 1-diphosphate [RHEA:10800]
  GMP + diphosphate = guanine + 5-phospho-alpha-D-ribose 1-diphosphate [RHEA:25424]
  IMP + diphosphate = hypoxanthine + 5-phospho-alpha-D-ribose 1-diphosphate [RHEA:17973]
